# C5
Organism: Rattus norvegicus
Protein name: Complement C5

Receptors in cell-cell communication lists:
C5ar1 (C5a anaphylatoxin chemotactic receptor 1): listed by ConnectomeDB2025; inferred from the human pair; PMID 10602324, 11773063, 15661745
C5ar2 (C5a anaphylatoxin chemotactic receptor 2): listed by ConnectomeDB2025; inferred from the human pair; PMID 11773063